Organism: Thermanaeromonas toyohensis ToBE, genome GCF_900176005.1 (Clostridia); 22 of 26 orthologous groups of one pathway present.

- AlaS, Alanyl-tRNA synthetase (COG0013; EC 6.1.1.7): B9A14_RS12700 (WP_277995815.1, 884 aa)
  tRNA(Ala) + L-alanine + ATP = L-alanyl-tRNA(Ala) + AMP + diphosphate
- ArgS, Arginyl-tRNA synthetase (COG0018; EC 6.1.1.19): B9A14_RS16705 (WP_157110001.1, 560 aa)
  tRNA(Arg) + L-arginine + ATP = L-arginyl-tRNA(Arg) + AMP + diphosphate
- AspS, Aspartyl-tRNA synthetase (COG0173; EC 6.1.1.12): B9A14_RS12995 (WP_084666214.1, 606 aa)
  tRNA(Asp) + L-aspartate + ATP = L-aspartyl-tRNA(Asp) + AMP + diphosphate
- CysS, Cysteinyl-tRNA synthetase (COG0215; EC 6.1.1.16): B9A14_RS00105 (WP_084662942.1, 489 aa)
  tRNA(Cys) + L-cysteine + ATP = L-cysteinyl-tRNA(Cys) + AMP + diphosphate
- GatA, Asp-tRNAAsn/Glu-tRNAGln amidotransferase A subunit or related amidase (COG0154; EC 6.3.5.7): B9A14_RS15055 (WP_084666650.1, 484 aa)
  L-glutamyl-tRNA(Gln) + L-glutamine + ATP + H2O = L-glutaminyl-tRNA(Gln) + L-glutamate + ADP + phosphate + H(+)
- GatB, Asp-tRNAAsn/Glu-tRNAGln amidotransferase B subunit (COG0064): B9A14_RS15050 (WP_084666649.1, 476 aa)
- GatC, Asp-tRNAAsn/Glu-tRNAGln amidotransferase C subunit (COG0721): B9A14_RS15060 (WP_084666651.1, 94 aa)
- GlyS, Glycyl-tRNA synthetase beta subunit (COG0751; EC 6.1.1.14): B9A14_RS03915 (WP_084664208.1, 696 aa)
  tRNA(Gly) + glycine + ATP = glycyl-tRNA(Gly) + AMP + diphosphate
- GlyQ, Glycyl-tRNA synthetase alpha subunit (COG0752; EC 6.1.1.14): B9A14_RS03910 (WP_277995836.1, 338 aa)
  tRNA(Gly) + glycine + ATP = glycyl-tRNA(Gly) + AMP + diphosphate
- HisS, Histidyl-tRNA synthetase (COG0124; EC 6.1.1.21): B9A14_RS13000 (WP_084666216.1, 423 aa), B9A14_RS15675 (WP_157109988.1, 390 aa)
  tRNA(His) + L-histidine + ATP = L-histidyl-tRNA(His) + AMP + diphosphate + H(+)
- IleS, Isoleucyl-tRNA synthetase (COG0060; EC 6.1.1.5): B9A14_RS05255 (WP_084664527.1, 940 aa)
  tRNA(Ile) + L-isoleucine + ATP = L-isoleucyl-tRNA(Ile) + AMP + diphosphate
- LeuS, Leucyl-tRNA synthetase (COG0495; EC 6.1.1.4): B9A14_RS03720 (WP_084664134.1, 831 aa)
  tRNA(Leu) + L-leucine + ATP = L-leucyl-tRNA(Leu) + AMP + diphosphate
- LysU, Lysyl-tRNA synthetase (class II) (COG1190; EC 6.1.1.6): B9A14_RS16045 (WP_084666821.1, 487 aa)
  tRNA(Lys) + L-lysine + ATP = L-lysyl-tRNA(Lys) + AMP + diphosphate
- MetG, Methionyl-tRNA synthetase (COG0143; EC 6.1.1.10): B9A14_RS00710 (WP_084663046.1, 640 aa)
  tRNA(Met) + L-methionine + ATP = L-methionyl-tRNA(Met) + AMP + diphosphate
- PheS, Phenylalanyl-tRNA synthetase alpha subunit (COG0016; EC 6.1.1.20): B9A14_RS13365 (WP_084666343.1, 342 aa)
  tRNA(Phe) + L-phenylalanine + ATP = L-phenylalanyl-tRNA(Phe) + AMP + diphosphate + H(+)
- PheT, Phenylalanyl-tRNA synthetase beta subunit (COG0072; EC 6.1.1.20): B9A14_RS13360 (WP_084666341.1, 807 aa)
  tRNA(Phe) + L-phenylalanine + ATP = L-phenylalanyl-tRNA(Phe) + AMP + diphosphate + H(+)
- ProS, Prolyl-tRNA synthetase (COG0442; EC 6.1.1.15): B9A14_RS06395 (WP_084664890.1, 577 aa)
  tRNA(Pro) + L-proline + ATP = L-prolyl-tRNA(Pro) + AMP + diphosphate
- SerS, Seryl-tRNA synthetase (COG0172; EC 6.1.1.11): B9A14_RS00160 (WP_084662949.1, 427 aa)
  (1) tRNA(Ser) + L-serine + ATP = L-seryl-tRNA(Ser) + AMP + diphosphate + H(+). (2) tRNA(Sec) + L-serine + ATP = L-seryl-tRNA(Sec) + AMP + diphosphate + H(+)
- TrpS, Tryptophanyl-tRNA synthetase (COG0180; EC 6.1.1.2): B9A14_RS11820 (WP_084665882.1, 329 aa)
  tRNA(Trp) + L-tryptophan + ATP = L-tryptophyl-tRNA(Trp) + AMP + diphosphate + H(+)
- TyrS, Tyrosyl-tRNA synthetase (COG0162; EC 6.1.1.1): B9A14_RS13215 (WP_084666289.1, 404 aa)
  tRNA(Tyr) + L-tyrosine + ATP = L-tyrosyl-tRNA(Tyr) + AMP + diphosphate + H(+)
- ThrS, Threonyl-tRNA synthetase (COG0441; EC 6.1.1.3): B9A14_RS13470 (WP_084666385.1, 634 aa)
  tRNA(Thr) + L-threonine + ATP = L-threonyl-tRNA(Thr) + AMP + diphosphate + H(+)
- ValS, Valyl-tRNA synthetase (COG0525; EC 6.1.1.9): B9A14_RS03440 (WP_084664028.1, 888 aa)
  tRNA(Val) + L-valine + ATP = L-valyl-tRNA(Val) + AMP + diphosphate
Not found in this genome: AsnS (COG0017), GRS1 (COG0423), LysS (COG1384), SepRS (COG2024)

Pathway or system: Aminoacyl-tRNA synthetases.
